A KEGG organism pathway
Organism: Streptomyces vietnamensis (Prokaryotes > Bacteria > Actinomycetota > Streptomyces)
Genes are placed on KEGG's reference pathway by orthology. The organism may not use every step.

## Reaction sequence 1
Step 1: 3-Phospho-D-glycerate => 3-Phosphonooxypyruvate. 3-Phospho-D-glycerate + NAD+ <=> 3-Phosphonooxypyruvate + NADH + H+ (R01513, EC 1.1.1.95). Catalysed by D-3-phosphoglycerate dehydrogenase / 2-oxoglutarate reductase: SVTN_26680.
Step 2: 3-Phosphonooxypyruvate => O-Phospho-L-serine. O-Phospho-L-serine + 2-Oxoglutarate <=> 3-Phosphonooxypyruvate + L-Glutamate (R04173, EC 2.6.1.52). Catalysed by phosphoserine aminotransferase: SVTN_21630.
Step 3: O-Phospho-L-serine => L-Serine. O-Phospho-L-serine + H2O <=> L-Serine + Orthophosphate (R00582, EC 3.1.3.3). Catalysed by phosphoserine phosphatase: SVTN_08695, SVTN_19145.

## Reaction sequence 2
Step 1: 5-Amino-6-(1-D-ribitylamino)uracil => 5-Amino-5-(4-hydroxybenzyl)-6-(D-ribitylimino)-5,6-dihydrouracil. 5-Amino-6-(1-D-ribitylamino)uracil + L-Tyrosine + S-Adenosyl-L-methionine <=> 5-Amino-5-(4-hydroxybenzyl)-6-(D-ribitylimino)-5,6-dihydrouracil + Iminoglycine + L-Methionine + 5'-Deoxyadenosine (R12161, EC 2.5.1.147). Catalysed by FO synthase: fbiC (SVTN_16080).
Step 2: 5-Amino-5-(4-hydroxybenzyl)-6-(D-ribitylimino)-5,6-dihydrouracil => 7,8-Didemethyl-8-hydroxy-5-deazariboflavin. 5-Amino-5-(4-hydroxybenzyl)-6-(D-ribitylimino)-5,6-dihydrouracil + S-Adenosyl-L-methionine <=> 7,8-Didemethyl-8-hydroxy-5-deazariboflavin + Ammonia + L-Methionine + 5'-Deoxyadenosine (R12162, EC 4.3.1.32). Catalysed by FO synthase: fbiC.
Step 3: New starting compound: (2S)-2-Phospholactate => (2S)-Lactyl-2-diphospho-5'-guanosine. (2S)-2-Phospholactate + GTP <=> (2S)-Lactyl-2-diphospho-5'-guanosine + Diphosphate (R09397, EC 2.7.7.68). Catalysed by 2-phospho-L-lactate/phosphoenolpyruvate guanylyltransferase: SVTN_26990.
Step 4: (2S)-Lactyl-2-diphospho-5'-guanosine + 7,8-Didemethyl-8-hydroxy-5-deazariboflavin => Coenzyme F420-0. 7,8-Didemethyl-8-hydroxy-5-deazariboflavin + (2S)-Lactyl-2-diphospho-5'-guanosine <=> Coenzyme F420-0 + GMP (R09398, EC 2.7.8.28). Catalysed by LPPG:FO 2-phospho-L-lactate transferase: SVTN_14810.
Step 5: Coenzyme F420-0 => Coenzyme F420-1. Coenzyme F420-0 + GTP + L-Glutamate <=> Coenzyme F420-1 + GDP + Orthophosphate (R09399, EC 6.3.2.31). Catalysed by dehydro coenzyme F420 reductase / coenzyme F420-0:L-glutamate ligase / coenzyme F420-1:gamma-L-glutamate ligase: SVTN_14815.
Step 6: Coenzyme F420-1 => Coenzyme F420. Coenzyme F420-1 + GTP + L-Glutamate <=> Coenzyme F420 + GDP + Orthophosphate (R09400, EC 6.3.2.34). Catalysed by dehydro coenzyme F420 reductase / coenzyme F420-0:L-glutamate ligase / coenzyme F420-1:gamma-L-glutamate ligase: SVTN_14815.

## Reaction sequence 3 (genes listed for only part of it)
Step 1: D-Ribulose 5-phosphate + Formaldehyde => D-arabino-Hex-3-ulose 6-phosphate. Reaction R05338. No gene is listed for this step.
Step 2: D-arabino-Hex-3-ulose 6-phosphate => D-Fructose 6-phosphate. Reaction R05339. No gene is listed for this step.
Step 3: D-Fructose 6-phosphate => D-Fructose 1,6-bisphosphate. ATP + D-Fructose 6-phosphate <=> ADP + D-Fructose 1,6-bisphosphate (R00756, EC 2.7.1.11). Catalysed by ATP-dependent phosphofructokinase / diphosphate-dependent phosphofructokinase: SVTN_05520, SVTN_26150.
Step 4: D-Fructose 1,6-bisphosphate <=> D-Glyceraldehyde 3-phosphate. D-Fructose 1,6-bisphosphate <=> Glycerone phosphate + D-Glyceraldehyde 3-phosphate (R01068, EC 4.1.2.13). Catalysed by fructose-bisphosphate aldolase, class II: SVTN_17685, SVTN_38360.

## Further reactions
* Glycine => L-Serine. 5,10-Methylenetetrahydrofolate + Glycine + H2O <=> Tetrahydrofolate + L-Serine (R00945, EC 2.1.2.1). Catalysed by glycine hydroxymethyltransferase: glyA (SVTN_23445), SVTN_25855, SVTN_26480, SVTN_37035.
* 2-Phospho-D-glycerate <=> Phosphoenolpyruvate. 2-Phospho-D-glycerate <=> Phosphoenolpyruvate + H2O (R00658, EC 4.2.1.11). Catalysed by enolase 1/2/3: eno (SVTN_15115), eno (SVTN_35730).
* Phosphoenolpyruvate => Oxaloacetate. Orthophosphate + Oxaloacetate <=> H2O + Phosphoenolpyruvate + CO2 (R00345, EC 4.1.1.31). Catalysed by phosphoenolpyruvate carboxylase: SVTN_15475.
* Oxaloacetate => (S)-Malate. (S)-Malate + NAD+ <=> Oxaloacetate + NADH + H+ (R00342, EC 1.1.1.37). Catalysed by malate dehydrogenase: SVTN_23400.
* Acetate <=> Acetyl phosphate. ATP + Acetate <=> ADP + Acetyl phosphate (R00315, EC 2.7.2.1). Catalysed by acetate kinase: SVTN_26140.
* Acetyl phosphate <=> Acetyl-CoA. Acetyl-CoA + Orthophosphate <=> CoA + Acetyl phosphate (R00230, EC 2.3.1.8). Catalysed by phosphate acetyltransferase: SVTN_26145.
* Acetate <=> Acetyl-CoA. ATP + Acetate + CoA <=> AMP + Diphosphate + Acetyl-CoA (R00235, EC 6.2.1.1). Catalysed by acetyl-CoA synthetase: SVTN_17310, SVTN_30220.
* D-Glyceraldehyde 3-phosphate => (5-Formylfuran-3-yl)methyl phosphate. (5-Formylfuran-3-yl)methyl phosphate + Orthophosphate + 2 H2O <=> 2 D-Glyceraldehyde 3-phosphate (R10935, EC 4.2.3.153). Catalysed by (5-formylfuran-3-yl)methyl phosphate synthase: SVTN_36515.
* (2R)-O-Phospho-3-sulfolactate => (2R)-3-Sulfolactate. (2R)-O-Phospho-3-sulfolactate + H2O <=> (2R)-3-Sulfolactate + Orthophosphate (R05789, EC 3.1.3.71). Catalysed by 2-phosphosulfolactate phosphatase: SVTN_31510.
* (2R)-3-Sulfolactate => 3-Sulfopyruvate. (2R)-3-Sulfolactate + NAD+ <=> 3-Sulfopyruvate + NADH + H+ (R07136, EC 1.1.1.37). Catalysed by malate dehydrogenase: SVTN_23400.
* D-Fructose 1,6-bisphosphate => D-Fructose 6-phosphate. D-Fructose 1,6-bisphosphate + H2O <=> D-Fructose 6-phosphate + Orthophosphate (R00762, EC 3.1.3.11). Catalysed by fructose-1,6-bisphosphatase II: SVTN_24530.
* L-Serine => 5,10-Methylenetetrahydromethanopterin. L-Serine + 5,6,7,8-Tetrahydromethanopterin <=> 5,10-Methylenetetrahydromethanopterin + Glycine + H2O (R09099, EC 2.1.2.1). Catalysed by glycine hydroxymethyltransferase: glyA, SVTN_25855, SVTN_26480, SVTN_37035.
* 2-Phospho-D-glycerate <=> 3-Phospho-D-glycerate (R01518, EC 5.4.2.11). Catalysed by 2,3-bisphosphoglycerate-dependent phosphoglycerate mutase: SVTN_20675.
* Phosphoenolpyruvate => Enolpyruvoyl-2-diphospho-5'-guanosine. Phosphoenolpyruvate + GTP <=> Enolpyruvoyl-2-diphospho-5'-guanosine + Diphosphate (R12646, EC 2.7.7.105). Catalysed by 2-phospho-L-lactate/phosphoenolpyruvate guanylyltransferase: SVTN_26990.
* Enolpyruvoyl-2-diphospho-5'-guanosine + 7,8-Didemethyl-8-hydroxy-5-deazariboflavin => Dehydro coenzyme F420-0. Enolpyruvoyl-2-diphospho-5'-guanosine + 7,8-Didemethyl-8-hydroxy-5-deazariboflavin <=> GMP + Dehydro coenzyme F420-0 (R12648, EC 2.7.8.28). Catalysed by LPPG:FO 2-phospho-L-lactate transferase: SVTN_14810.
* Dehydro coenzyme F420-0 => Coenzyme F420-0. Coenzyme F420-0 + FMN <=> Dehydro coenzyme F420-0 + Reduced FMN (R12720, EC 1.3.8.17). Catalysed by dehydro coenzyme F420 reductase / coenzyme F420-0:L-glutamate ligase / coenzyme F420-1:gamma-L-glutamate ligase: SVTN_14815.
* S-(Hydroxymethyl)glutathione => S-Formylglutathione. S-(Hydroxymethyl)glutathione + NAD+ <=> S-Formylglutathione + NADH + H+ (R06983, EC 1.1.1.284). Catalysed by S-(hydroxymethyl)glutathione dehydrogenase / alcohol dehydrogenase: SVTN_08075, SVTN_11240, SVTN_37385.
* Methylamine => N-Methyl-L-glutamate. Methylamine + L-Glutamate <=> Ammonia + N-Methyl-L-glutamate (R01586, EC 2.1.1.21). Catalysed by methylamine---glutamate N-methyltransferase subunit C: SVTN_01945.

The pathway described above: Methane metabolism - Streptomyces vietnamensis
KEGG pathway svt00680
Class: Metabolism > Energy metabolism

## Modules complete in this genome
* Serine biosynthesis, glycerate-3P => serine (M00020)
